Organism: Shinella kummerowiae. Proteins placed by automatic annotation (unreviewed entries).

Sub-pathway: IMP from hypoxanthine
Step 1 of 1: hypoxanthine phosphoribosyltransferase (EC 2.4.2.8). Genes: hpt (GR138_26985, A0A6N8SJA9)
  GMP + diphosphate = guanine + 5-phospho-alpha-D-ribose 1-diphosphate [RHEA:25424]
  IMP + diphosphate = hypoxanthine + 5-phospho-alpha-D-ribose 1-diphosphate [RHEA:17973]

Pathway: IMP biosynthesis via salvage pathway (purine metabolism) in Shinella kummerowiae.
